Achromobacter xylosoxidans FDAARGOS_147
=======================================

Carbohydrate-active enzymes of this genome, by CAZy family (locus or protein name [GenBank protein]).
Taxonomy ID: 85698
Lineage: cellular organisms; Bacteria; Pseudomonadati; Pseudomonadota; Betaproteobacteria; Burkholderiales; Alcaligenaceae; Achromobacter
Glycoside Hydrolases (GH) in 25 proteins; GlycosylTransferases (GT) in 51 proteins; Polysaccharide Lyases (PL) in 2 proteins; Carbohydrate Esterases (CE) in 3 proteins; Carbohydrate-Binding Modules (CBM) in 7 proteins

GH3
  AL504_26905 [AMG39326.1]
GH8
  AL504_19685 [AMG38038.1]
GH13
  AL504_28830 [AMG39651.1]
  AL504_28805 [AMG39649.1]
GH13+GH13
  AL504_28835 [AMG39652.1]
GH23
  AL504_20525 [AMG40326.1]
  AL504_25495 [AMG39074.1]
  AL504_15820 [AMG37345.1]
GH23+CBM50+CBM50
  AL504_15095 [AMG37219.1]
GH24
  AL504_09470 [AMG36238.1]
GH31
  AL504_14490 [AUZ18105.1]
GH73
  AL504_06360 (FlgJ) [AMG35690.1]
GH77
  AL504_28810 (MalQ) [AUZ18213.1]
GH102
  AL504_16990 [AUZ18124.1]
GH103
  AL504_11260 [AMG36551.1]
  AL504_11395 [AMG36576.1]
  AL504_29725 [AUZ18222.1]
GH148
  AL504_19585 [AMG38019.1]
GHnc
  AL504_26375 [AMG39234.1]
  AL504_20875 [AMG38259.1]
  AL504_02210 (MltG) [AMG34968.1]
GT2
  AL504_29035 [AMG39689.1]
  AL504_20125 [AMG40321.1]
  AL504_28185 [AMG39537.1]
  AL504_17460 [AMG40298.1]
  AL504_28200 [AMG39540.1]
  AL504_15030 [AMG37207.1]
  AL504_19670 [AMG38035.1]
  AL504_20120 [AMG38120.1]
  AL504_08045 [AMG35979.1]
  AL504_19590 [AMG38020.1]
  AL504_07940 [AMG35964.1]
  AL504_13845 [AMG37003.1]
  AL504_17080 [AMG37568.1]
  AL504_09825 [AMG36300.1]
  AL504_19595 [AUZ18151.1]
GT4
  AL504_28175 [AMG39535.1]
  AL504_20475 [AMG40325.1]
  AL504_27100 [AMG39361.1]
  AL504_28190 [AMG39538.1]
  AL504_04670 [AMG35393.1]
  AL504_22895 [AMG38622.1]
  AL504_09820 [AMG36299.1]
  AL504_22915 [AMG38625.1]
  AL504_17630 [AMG37660.1]
  AL504_20240 [AMG38143.1]
  AL504_20225 [AMG38140.1]
  AL504_09835 [AMG36302.1]
  AL504_17420 [AMG37626.1]
  AL504_22905 [AMG38624.1]
  AL504_08985 [AMG36154.1]
  AL504_09810 [AMG36297.1]
  AL504_22910 [AUZ18266.1]
GT5
  AL504_28840 [AMG39653.1]
GT9
  AL504_09795 [AMG40209.1]
  AL504_20260 [AMG38146.1]
GT19
  AL504_06080 [AMG35636.1]
GT26
  AL504_19635 [AMG38028.1]
GT28
  AL504_14630 [AMG37140.1]
GT30
  AL504_20265 [AMG38147.1]
GT41
  AL504_06515 [AMG35716.1]
GT51
  AL504_30235 [AMG40478.2]
  AL504_08065 [AMG35983.1]
  AL504_19910 [AMG38078.1]
  AL504_15720 [AUZ18112.1]
GT73
  AL504_09355 [AMG36221.1]
GT104
  AL504_28445 [AMG39583.1]
GT119
  AL504_14635 (FtsW) [AMG37141.1]
  AL504_20805 [AMG38245.1]
GT121
  AL504_13245 [AMG40242.1]
GTnc
  AL504_13250 [AMG36903.1]
  AL504_19580 [AMG38018.1]
PL1
  AL504_04640 [AMG35387.1]
PL5
  AL504_22450 [AMG40344.1]
CE4
  AL504_11590 [AMG36610.1]
CE4+GH153
  AL504_08040 (PgaB) [AMG35978.1]
CE11
  AL504_14600 [AMG37134.1]
CBM48+GH13
  AL504_28825 [AMG40449.1]
  AL504_28815 [AMG39650.1]
  AL504_28820 (GlgX) [AUZ18214.1]
CBM50
  AL504_22230 [AMG38506.1]
  AL504_05140 [AMG35476.1]
  AL504_24835 [AUZ18187.1]